Putative Transporters in Mycobacterium aurum NCTC 10437
Subsystem of EMBL GEMs Mycobacterium aurum NCTC 10437, a genome-scale metabolic model of Mycobacterium aurum NCTC 10437. It holds 3 reactions and 1 gene.
The model file names no subsystems; reactions are grouped by the subsystem or pathway that their identifiers have in BiGG, VMH, KEGG or MetaCyc, so a group may be only a fragment of its pathway.

reaction | equation | compartment | EC | gene rule | PMID
GLCRt2r: D-glucarate transport via proton symport, reversible | D-Glucarate [extracellular space] + H+ [extracellular space] <-> D-Glucarate [cytosol] + H+ [cytosol] | several | - | - | -
HCINNMt2r: 3-hydroxycinnamic acid transport via proton symport, reversible | 3-hydroxycinnamic acid [extracellular space] + H+ [extracellular space] <-> 3-hydroxycinnamic acid [cytosol] + H+ [cytosol] | several | - | WP_053086817.1 | -
HPPPNt2r: 3-(3-hydroxyphenyl)propionate transport via proton symport, reversible | 3-(3-hydroxy-phenyl)propionate [extracellular space] + H+ [extracellular space] <-> 3-(3-hydroxy-phenyl)propionate [cytosol] + H+ [cytosol] | several | - | WP_053086817.1 | -